L-threonine degradation via oxydo-reductase pathway in Sinomicrobium pectinilyticum

Class: Amino-acid degradation. Proteins placed by automatic annotation (unreviewed entries).

Sub-pathway: glycine from L-threonine
Step 2 of 2: glycine C-acetyltransferase (EC 2.3.1.29). Genes: kbl (ED312_02890, A0A3N0EYS9)
  glycine + acetyl-CoA = (2S)-2-amino-3-oxobutanoate + CoA [RHEA:20736]
